Protein export - Coniophora puteana
KEGG pathway cput03060
Organism: Coniophora puteana (Eukaryotes > Fungi > Basidiomycetes > Agaricomycetes)
Projected from a reference pathway through KEGG orthologs, so not all of it need apply to this organism.
Class: Genetic Information Processing > Folding, sorting and degradation

The protein export is the active transport of proteins from the cytoplasm to the exterior of the cell, or to the periplasmic compartment in Gram-negative bacteria. The sec dependent pathway is the general protein export system that transports newly synthesized proteins into or across the cell membrane. The translocation channel is formed from a conserved trimeric membrane protein complex, called the Sec61/SecY complex. The twin-arginine translocation (Tat) pathway is another protein transport system that transports folded proteins in bacteria, archaea, and chloroplasts. Many Tat systems comprise three functionally different membrane proteins, TatA, TatB, and TatC, but TatA and TatE seem to have overlapping functions, with TatA having by far the more important role.

Genes:
* CONPUDRAFT_110232: hypothetical protein [K03217]
* CONPUDRAFT_162400: signal recognition particle protein [K03106; EC 3.6.5.4]
* CONPUDRAFT_154904: SecY protein [K10956]
* CONPUDRAFT_85326: Pre protein translocase Sec Sec61-beta subunit [K09481]
* CONPUDRAFT_149076: protein translocase SEC6 [K07342]
* CONPUDRAFT_108451: translocation protein [K12275]
* CONPUDRAFT_102704: translocation protein sec63 [K09540]
* CONPUDRAFT_160186: HSP70-domain-containing protein [K09490; EC 5.6.1.10]
* CONPUDRAFT_144899: HSP70-domain-containing protein [K09490; EC 5.6.1.10]
* CONPUDRAFT_157847: heat shock protein 70 [K09490; EC 5.6.1.10]
* CONPUDRAFT_167245: HSP70-domain-containing protein [K09490; EC 5.6.1.10]
* CONPUDRAFT_112777: signal recognition particle SRP9 SRP14 subunit [K03109]
* CONPUDRAFT_141494: signal recognition particle SRP9 SRP14 subunit [K03104]
* CONPUDRAFT_90474: hypothetical protein [K03108]
* CONPUDRAFT_94646: hypothetical protein [K03107]
* CONPUDRAFT_129202: signal recognition particle SRP19 subunit [K03105]
* CONPUDRAFT_98418: signal recognition particle binding protein [K13431]
* CONPUDRAFT_117571: hypothetical protein [K12272]
* CONPUDRAFT_44597: anion-transporting ATPase [K01551; EC 7.3.2.7, 7.3.-.-]
* CONPUDRAFT_118906: cytoplasmic protein [K23387]
* CONPUDRAFT_138712: hypothetical protein [K23388]
* CONPUDRAFT_121027: hypothetical protein [K22384]
* CONPUDRAFT_148337: hypothetical protein [K22386]
* CONPUDRAFT_123603: DUF788-domain-containing protein [K27164]
* CONPUDRAFT_80290: inorganic phosphate transporter [K27165]
* CONPUDRAFT_85991: microsomal signal peptidase 12 kDa subunit [K12946; EC 3.4.-.-]
* CONPUDRAFT_138723: hypothetical protein [K12947; EC 3.4.-.-]
* CONPUDRAFT_81409: signal peptidase 22 kDa subunit [K12948; EC 3.4.-.-]
* CONPUDRAFT_165987: hypothetical protein [K13280; EC 3.4.21.89]
* CONPUDRAFT_126149: hypothetical protein [K13280; EC 3.4.21.89]
* CONPUDRAFT_54670: LexA signal peptidase [K09648; EC 3.4.21.-]
